A KEGG organism pathway
Organism: Methylomonas rapida (Prokaryotes > Bacteria > other Gammaproteobacteria > Methylomonas)
Projected from a reference pathway through KEGG orthologs, so not all of it need apply to this organism.
Only part of this genome's gene assignments is listed here.

Reaction sequence 1:
1. D-Fructose 6-phosphate <=> D-Mannose 6-phosphate. D-Mannose 6-phosphate <=> D-Fructose 6-phosphate (R00772, EC 5.3.1.8). Catalysed by mannose-1-phosphate guanylyltransferase / mannose-6-phosphate isomerase: NM686_004490.
2. D-Mannose 6-phosphate <=> D-Mannose 1-phosphate (R01818, EC 5.4.2.8). Catalysed by phosphomannomutase: NM686_018945.
3. D-Mannose 1-phosphate => GDP-mannose. GTP + D-Mannose 1-phosphate <=> Diphosphate + GDP-mannose (R00885, EC 2.7.7.13). Catalysed by mannose-1-phosphate guanylyltransferase / mannose-6-phosphate isomerase: NM686_004490.

Reaction sequence 2:
1. GDP-mannose => GDP-4-dehydro-6-deoxy-D-mannose. GDP-mannose <=> GDP-4-dehydro-6-deoxy-D-mannose + H2O (R00888, EC 4.2.1.47). Catalysed by GDPmannose 4,6-dehydratase: gmd (NM686_002210), gmd (NM686_008850).
2. GDP-4-dehydro-6-deoxy-D-mannose => GDP-L-fucose. GDP-L-fucose + NADP+ <=> GDP-4-dehydro-6-deoxy-D-mannose + NADPH + H+ (R05692, EC 1.1.1.271). Catalysed by GDP-L-fucose synthase: NM686_002215, NM686_008855.

Further reactions:
D-Fructose 1,6-bisphosphate <=> D-Glyceraldehyde 3-phosphate. D-Fructose 1,6-bisphosphate <=> Glycerone phosphate + D-Glyceraldehyde 3-phosphate (R01068, EC 4.1.2.13). Catalysed by fructose-bisphosphate aldolase, class II: fbaA (NM686_001860), fba (NM686_003680).
D-Glyceraldehyde 3-phosphate <=> Glycerone phosphate (R01015, EC 5.3.1.1). Catalysed by triosephosphate isomerase (TIM): tpiA (NM686_004995).
D-Fructose 1-phosphate <=> Glycerone phosphate + D-Glyceraldehyde (R02568, EC 4.1.2.13). Catalysed by fructose-bisphosphate aldolase, class II: fbaA, fba.

The pathway described above: Fructose and mannose metabolism - Methylomonas rapida
KEGG pathway mrp00051
Class: Metabolism > Carbohydrate metabolism

Modules complete in this genome:
GDP-L-Fuc biosynthesis, GDP-Man => GDP-L-Fuc (M01016)
GDP-Man biosynthesis, Fru-6P => GDP-Man (M01000)
